L-histidine biosynthesis in Paraburkholderia sartisoli

Class: Amino-acid biosynthesis. Proteins placed by automatic annotation (unreviewed entries).

Sub-pathway: L-histidine from 5-phospho-alpha-D-ribose 1-diphosphate
Step 1 of 9: ATP phosphoribosyltransferase (EC 2.4.2.17). Genes: hisG (SAMN05192564_11073, A0A1H4HKU8)
  1-(5-phospho-beta-D-ribosyl)-ATP + diphosphate = 5-phospho-alpha-D-ribose 1-diphosphate + ATP [RHEA:18473]
Step 2 of 9: phosphoribosyl-ATP diphosphatase (EC 3.6.1.31). Genes: hisE (SAMN05192564_11082, A0A1H4HL57)
  1-(5-phospho-beta-D-ribosyl)-ATP + H2O = 1-(5-phospho-beta-D-ribosyl)-5'-AMP + diphosphate + H(+) [RHEA:22828]
Step 3 of 9: phosphoribosyl-AMP cyclohydrolase (EC 3.5.4.19); phosphoribosyl-ATP diphosphatase (EC 3.6.1.31). Genes: hisI (SAMN05192564_11081, A0A1H4HKW6)
  1-(5-phospho-beta-D-ribosyl)-5'-AMP + H2O = 1-(5-phospho-beta-D-ribosyl)-5-[(5-phospho-beta-D-ribosylamino)methylideneamino]imidazole-4-carboxamide [RHEA:20049]
  1-(5-phospho-beta-D-ribosyl)-ATP + H2O = 1-(5-phospho-beta-D-ribosyl)-5'-AMP + diphosphate + H(+) [RHEA:22828]
Step 4 of 9: 1-(5-phosphoribosyl)-5-[(5-phosphoribosylamino)methylideneamino]imidazole-4-carboxamide isomerase (EC 5.3.1.16). Genes: hisA (SAMN05192564_11079, A0A1H4HL48)
  1-(5-phospho-beta-D-ribosyl)-5-[(5-phospho-beta-D-ribosylamino)methylideneamino]imidazole-4-carboxamide = 5-[(5-phospho-1-deoxy-D-ribulos-1-ylimino)methylamino]-1-(5-phospho-beta-D-ribosyl)imidazole-4-carboxamide [RHEA:15469]
Step 5 of 9: imidazole glycerol-phosphate synthase (EC 4.3.2.10). Genes: hisF (SAMN05192564_11080, A0A1H4HMN4)
  5-[(5-phospho-1-deoxy-D-ribulos-1-ylimino)methylamino]-1-(5-phospho-beta-D-ribosyl)imidazole-4-carboxamide + L-glutamine = D-erythro-1-(imidazol-4-yl)glycerol 3-phosphate + 5-amino-1-(5-phospho-beta-D-ribosyl)imidazole-4-carboxamide + L-glutamate + H(+) [RHEA:24793]
Step 5 of 9: imidazole glycerol-phosphate synthase (EC 4.3.2.10); glutaminase (EC 3.5.1.2). Genes: hisH (SAMN05192564_11078, A0A1H4HKG0)
  5-[(5-phospho-1-deoxy-D-ribulos-1-ylimino)methylamino]-1-(5-phospho-beta-D-ribosyl)imidazole-4-carboxamide + L-glutamine = D-erythro-1-(imidazol-4-yl)glycerol 3-phosphate + 5-amino-1-(5-phospho-beta-D-ribosyl)imidazole-4-carboxamide + L-glutamate + H(+) [RHEA:24793]
  L-glutamine + H2O = L-glutamate + NH4(+) [RHEA:15889]
Step 6 of 9: imidazoleglycerol-phosphate dehydratase (EC 4.2.1.19). Genes: hisB (SAMN05192564_11076, A0A1H4HKV7)
  D-erythro-1-(imidazol-4-yl)glycerol 3-phosphate = 3-(imidazol-4-yl)-2-oxopropyl phosphate + H2O [RHEA:11040]
Step 7 of 9: histidinol-phosphate transaminase (EC 2.6.1.9). Genes: hisC (SAMN05192564_101208, A0A1H3Y931), hisC (SAMN05192564_101687, A0A1H3ZDH1), hisC (SAMN05192564_11075, A0A1H4HLH1)
  L-histidinol phosphate + 2-oxoglutarate = 3-(imidazol-4-yl)-2-oxopropyl phosphate + L-glutamate [RHEA:23744]
Step 9 of 9: histidinol dehydrogenase (EC 1.1.1.23). Genes: hisD (SAMN05192564_11074, A0A1H4HMM4)
  L-histidinol + 2 NAD(+) + H2O = L-histidine + 2 NADH + 3 H(+) [RHEA:20641]

Not placed at a step:
Other members. Genes: hisZ (SAMN05192564_1011280, A0A1H4AQM6)
